Proline biosynthesis in Hungatella hathewayi DSM 13479

Genome GCF_025149285.1 (Clostridia); 3 of 4 orthologous groups present.

- ProB, Glutamate 5-kinase (COG0263; EC 2.7.2.11): NQ487_RS15170 (WP_022032558.1, 287 aa)
- ProA, Gamma-glutamyl phosphate reductase (COG0014; EC 1.2.1.41): NQ487_RS15155 (WP_006774738.1, 417 aa)
- ProC, Pyrroline-5-carboxylate reductase (COG0345; EC 1.5.1.2): NQ487_RS20920 (WP_006774798.1, 274 aa), NQ487_RS25325 (WP_039891530.1, 265 aa)
Not found in this genome: OCDMu (COG2423)
